96572 targets (part 2 of 2)
Selaginella moellendorffii, PlantRegMap

Method: promoter scan with the factor's binding motif, no further support

Genes with the motif in their promoter, continued:
415166, 415179, 415212, 415214, 415228, 415236, 415237, 415303, 415304, 415314, 415331, 415345, 415387, 415394, 415408, 415419, 415422, 415428, 415442, 415444, 415446, 415448, 415455, 415460, 415465,
415476, 415482, 415548, 415589, 415597, 415605, 415613, 415621, 415629, 415639, 415650, 415651, 415668, 415772, 415773, 415793, 415805, 415827, 415904, 415906, 415907, 415943, 415947, 415966, 415972,
415975, 415984, 415986, 416077, 416114, 416154, 416164, 416209, 416213, 416231, 416253, 416264, 416268, 416278, 416289, 416293, 416300, 416301, 416306, 416311, 416316, 416338, 416350, 416355, 416356,
416362, 416365, 416398, 416410, 416415, 416416, 416417, 416420, 416425, 416451, 416464, 416473, 416487, 416510, 416539, 416540, 416579, 416600, 416613, 416622, 416649, 416656, 416686, 416698, 416705,
416711, 416714, 416715, 416716, 416717, 416763, 416777, 416787, 416798, 416803, 416804, 416820, 416825, 416830, 416831, 416838, 416840, 416854, 416855, 416871, 416876, 416877, 416882, 416885, 416888,
416889, 416901, 416905, 416911, 416913, 416921, 416923, 416924, 416930, 416938, 416939, 416961, 416963, 416970, 416989, 416995, 417026, 417047, 417052, 417053, 417054, 417056, 417068, 417095, 417109,
417117, 417123, 417133, 417141, 417145, 417172, 417192, 417209, 417224, 417228, 417267, 417268, 417284, 417311, 417334, 417391, 417401, 417455, 417460, 417534, 417539, 417541, 417542, 417553, 417556,
417566, 417576, 417586, 417590, 417591, 417592, 417629, 417642, 417664, 417670, 417672, 417682, 417688, 417691, 417696, 417733, 417734, 417741, 417753, 417759, 417764, 417795, 417799, 417801, 417824,
417843, 417846, 417878, 417940, 417949, 417964, 417979, 417983, 418021, 418032, 418128, 418130, 418143, 418160, 418205, 418211, 418227, 418242, 418260, 418277, 418323, 418325, 418415, 418423, 418432,
418436, 418437, 418458, 418466, 418496, 418497, 418525, 418528, 418530, 418541, 418581, 418582, 418583, 418586, 418626, 418658, 418663, 418668, 418716, 418720, 418723, 418727, 418753, 418756, 418757,
418765, 418784, 418789, 418792, 418803, 418821, 418834, 418835, 418840, 418847, 418867, 418897, 418914, 418921, 418927, 418963, 418971, 418983, 418985, 419005, 419023, 419028, 419034, 419039, 419042,
419047, 419050, 419055, 419064, 419083, 419085, 419092, 419098, 419104, 419128, 419130, 419159, 419182, 419188, 419191, 419299, 419314, 419329, 419330, 419331, 419332, 419333, 419341, 419354, 419362,
419382, 419388, 419402, 419406, 419407, 419453, 419455, 419485, 419486, 419491, 419518, 419519, 419520, 419524, 419541, 419561, 419575, 419577, 419579, 419593, 419614, 419616, 419617, 419668, 419683,
419688, 419690, 419691, 419706, 419728, 419732, 419735, 419750, 419757, 419761, 419764, 419766, 419769, 419770, 419805, 419834, 419860, 419871, 419896, 419927, 419963, 419970, 419975, 419978, 419994,
420004, 420040, 420051, 420092, 420143, 42017, 420228, 420255, 420261, 420273, 420282, 420285, 420289, 420310, 420311, 420330, 420335, 420338, 420339, 420348, 420353, 420356, 420357, 420360, 420365,
420419, 420447, 420448, 420458, 420460, 420466, 420471, 420483, 420513, 420515, 420519, 420538, 420539, 420545, 420551, 420581, 420589, 420592, 420603, 420608, 420634, 420641, 420642, 420647, 420649,
420662, 420674, 420677, 420681, 420697, 420712, 420715, 420717, 420725, 420729, 420739, 420760, 420762, 420764, 420787, 420887, 420897, 420901, 420928, 420945, 420952, 420978, 420982, 420986, 420995,
420996, 420997, 421010, 421015, 421049, 421106, 421109, 421110, 421125, 421129, 421160, 421172, 421192, 421195, 421197, 421222, 421254, 421269, 421271, 421299, 421315, 421320, 421328, 421344, 421349,
421373, 421386, 421387, 421388, 421403, 421404, 421424, 421492, 421554, 421595, 421599, 42160, 421616, 421620, 421629, 421631, 421682, 421701, 421704, 421721, 421761, 421762, 421778, 421779, 421817,
421827, 421832, 421866, 421918, 421924, 421961, 421993, 422009, 422041, 422042, 422090, 422093, 422106, 422116, 422124, 422148, 422152, 422169, 422213, 422254, 422257, 422260, 422302, 422343, 422356,
422360, 422369, 422394, 422402, 422410, 422412, 422444, 422483, 422485, 422496, 422536, 422537, 422538, 422542, 422556, 422565, 422567, 422594, 422644, 422692, 422731, 422742, 422807, 422814, 422823,
422825, 422857, 422873, 422900, 422902, 422922, 422937, 422939, 422954, 422957, 422967, 422979, 423008, 423009, 423028, 423029, 423035, 423055, 423095, 423101, 423115, 423245, 423259, 423262, 423293,
423300, 423307, 423309, 423314, 423316, 423317, 423321, 423325, 423326, 423328, 423330, 423336, 423368, 423453, 42348, 423505, 423513, 423529, 423569, 423588, 423652, 42373, 423753, 42377, 423776,
423861, 423862, 423863, 423866, 423868, 423873, 423875, 423876, 423877, 423898, 423904, 423908, 423909, 423911, 423915, 423923, 423931, 423935, 423938, 423941, 423943, 423971, 423976, 423987, 424001,
424005, 424019, 424023, 424030, 424061, 424073, 424078, 424082, 424098, 424104, 424105, 424114, 424131, 424143, 424145, 424147, 424167, 424201, 424205, 42421, 424213, 424225, 424236, 424289, 424299,
42432, 424333, 424334, 424394, 424406, 424429, 424435, 424476, 424480, 424492, 424499, 424516, 424529, 424554, 424563, 424564, 424567, 424576, 424584, 424600, 424602, 424605, 424637, 424698, 424706,
424736, 424759, 424787, 424802, 424805, 424806, 424808, 424809, 424811, 424821, 424829, 424843, 424850, 424861, 424866, 424884, 424886, 424893, 424895, 424932, 424951, 424964, 424976, 424982, 424999,
425043, 425051, 425076, 425096, 425149, 425150, 425232, 425233, 425235, 425241, 425248, 425250, 425253, 425292, 425299, 425318, 425324, 425336, 425341, 425344, 425345, 425354, 425367, 425409, 425434,
425516, 425523, 425542, 425549, 425550, 425575, 425600, 425611, 425613, 425635, 425639, 425649, 425650, 425651, 425677, 425687, 425729, 425730, 425737, 425751, 425758, 425793, 425843, 425848, 425850,
425868, 425881, 425913, 425981, 425987, 426017, 426049, 426053, 426141, 426168, 426184, 426189, 426338, 426394, 426398, 426399, 426435, 426440, 426449, 426451, 426474, 426485, 426489, 426502, 426508,
426538, 426559, 426574, 426585, 426588, 426602, 426604, 426616, 426634, 426660, 426661, 426668, 426743, 426776, 426778, 426806, 426818, 426824, 426835, 426859, 426949, 426993, 426997, 427014, 427015,
427027, 427034, 427040, 427096, 427139, 427203, 427232, 427272, 427312, 427318, 427320, 427343, 427376, 427422, 427423, 427426, 427432, 427441, 427463, 427502, 427521, 427537, 427546, 427601, 427616,
427617, 427619, 427689, 427691, 427724, 427737, 427738, 427745, 427747, 427800, 427830, 427831, 427832, 427914, 427917, 427918, 427962, 427983, 427984, 428017, 428036, 428048, 428056, 428161, 428192,
428205, 428206, 428231, 428243, 428247, 428301, 428318, 428323, 428331, 428333, 428339, 428344, 428366, 428372, 428377, 428419, 428483, 428484, 428489, 428498, 428501, 428512, 428520, 428537, 428549,
428575, 428582, 428640, 428685, 428692, 428733, 428760, 428761, 428768, 428835, 428836, 428846, 428849, 428850, 428853, 428854, 428858, 428877, 428897, 428900, 428906, 428953, 428955, 428974, 428983,
429014, 429044, 429168, 429179, 429245, 429269, 429298, 429316, 429328, 429353, 429368, 429380, 429383, 429404, 429412, 429422, 429424, 429431, 429460, 429461, 429463, 429465, 429502, 429507, 429511,
429515, 429549, 429562, 429563, 429570, 429593, 429615, 429623, 429624, 429625, 429674, 429698, 429749, 429765, 429817, 429837, 429929, 429951, 429972, 429975, 429977, 429978, 429979, 429981, 429983,
430105, 430123, 430133, 430137, 430152, 430163, 430165, 430175, 430197, 430201, 430240, 430246, 430251, 430253, 430260, 430283, 430314, 430319, 430324, 430325, 430326, 430327, 430332, 430371, 430377,
430424, 430428, 430429, 430436, 430437, 430498, 430510, 430516, 430520, 430524, 430526, 430529, 430534, 430535, 430558, 430576, 430601, 430604, 430614, 430640, 430649, 430650, 430656, 430657, 430658,
430703, 430716, 430732, 430750, 430784, 430829, 430840, 430855, 430858, 430859, 430894, 430930, 430936, 430959, 431013, 431020, 431024, 431073, 431093, 431095, 431097, 431151, 431176, 431202, 431234,
431276, 431283, 431302, 431303, 431307, 431316, 431321, 431350, 431351, 431352, 431367, 431368, 431375, 431382, 431385, 43146, 431514, 431516, 431531, 431532, 431536, 431548, 431549, 431552, 431555,
431557, 431573, 431574, 431598, 431601, 431624, 431626, 431631, 431632, 431699, 431701, 431705, 431708, 431709, 431735, 431738, 431740, 431741, 431742, 431745, 431746, 431747, 431748, 431777, 431778,
431820, 431835, 431838, 431857, 431869, 431923, 431924, 431963, 432028, 432040, 432043, 432046, 432050, 432052, 432063, 432074, 432128, 432130, 432131, 432135, 432136, 432137, 432160, 432162, 432168,
432170, 432173, 432176, 432178, 432181, 432182, 432186, 432197, 432203, 432204, 432205, 432212, 432219, 432229, 432233, 432249, 432252, 432253, 432255, 432256, 432276, 432277, 432290, 432292, 432293,
432317, 432329, 432334, 432338, 432342, 432343, 432344, 432358, 432361, 432382, 432385, 432388, 432392, 432400, 432427, 432439, 432450, 432454, 432483, 432504, 432514, 432528, 432614, 432626, 432639,
432646, 432686, 43338, 437219, 437235, 437238, 437244, 437282, 437283, 437290, 437299, 437311, 437314, 437328, 437348, 437383, 437396, 437397, 437404, 437420, 437450, 437454, 437460, 437462, 437467,
437468, 437471, 437498, 437541, 437552, 437557, 437584, 437656, 437662, 437665, 437686, 437695, 437703, 437706, 437707, 437710, 437711, 437713, 437743, 437746, 437757, 437758, 437767, 437809, 437818,
437848, 437855, 437856, 437863, 437868, 437893, 437902, 437903, 437908, 437909, 437938, 437978, 437992, 437998, 4380, 438000, 438003, 438017, 438018, 438024, 438057, 438058, 438073, 438103, 438117,
438121, 438125, 438132, 438134, 438136, 438140, 438142, 438145, 438154, 438163, 438165, 438174, 438178, 438182, 438214, 438226, 438230, 438246, 438260, 438289, 438290, 438313, 438333, 438334, 438354,
438368, 438396, 438401, 438404, 438409, 438435, 438472, 438486, 438497, 438508, 438522, 438534, 438544, 438545, 438553, 438560, 438593, 438604, 438609, 438615, 438630, 438636, 438647, 438648, 438663,
438664, 438696, 438697, 438708, 438756, 438760, 438767, 438793, 438797, 438801, 438803, 438807, 438852, 438863, 438884, 438896, 438930, 438938, 438952, 438955, 438964, 439088, 439136, 439144, 439146,
439163, 439202, 439204, 439212, 439222, 439249, 439256, 439257, 439258, 439262, 439290, 439294, 439313, 439331, 439341, 439356, 439372, 439374, 439393, 439439, 439440, 439455, 439509, 439518, 439521,
439555, 439563, 439591, 439598, 439636, 439642, 439677, 439759, 439849, 439864, 439915, 439936, 439993, 440007, 440019, 440035, 440037, 440038, 440070, 440129, 440179, 440210, 440215, 440216, 440232,
440233, 440241, 440258, 440284, 440291, 440293, 440300, 440311, 440313, 440315, 440320, 440323, 440325, 440364, 440375, 440376, 440382, 440399, 440403, 440405, 440408, 440415, 440421, 440430, 440438,
440466, 440470, 440505, 440510, 440537, 440538, 440557, 440558, 440561, 440562, 440578, 440581, 440583, 440599, 440629, 440649, 440673, 440674, 440718, 440732, 440750, 440751, 440757, 440790, 440806,
440813, 440817, 440818, 440826, 440839, 440878, 440879, 440915, 440923, 440924, 440925, 440944, 440948, 440949, 440996, 440997, 441012, 441016, 441028, 441046, 441080, 441084, 441093, 441110, 441116,
441130, 441142, 441144, 441210, 441219, 441328, 441338, 441369, 441386, 441405, 441416, 441457, 441488, 441539, 441549, 441552, 441569, 441572, 441578, 441624, 441628, 441645, 441651, 441670, 441701,
441702, 441705, 441723, 441726, 441729, 441737, 441782, 441825, 441866, 441883, 441904, 441916, 441919, 441930, 441944, 441945, 441947, 441948, 441949, 441959, 441971, 441996, 442011, 442018, 442019,
442030, 44205, 442089, 442094, 442102, 442111, 442142, 442161, 442163, 442185, 442193, 442251, 442272, 442274, 442369, 442381, 442384, 442385, 442454, 442467, 442478, 442479, 442491, 442513, 442518,
442588, 442632, 442638, 442642, 442650, 442656, 442658, 442676, 442677, 442720, 442740, 442772, 442846, 442850, 442865, 442871, 442874, 442892, 442894, 443115, 443140, 443141, 443146, 443147, 443152,
443154, 443167, 443169, 44317, 443180, 443282, 443338, 443351, 443353, 443366, 443385, 443387, 443398, 443461, 443474, 443506, 443543, 443554, 443606, 443621, 443625, 443631, 443633, 443640, 443642,
443645, 443665, 443671, 443685, 443865, 443866, 443876, 443949, 443953, 443970, 443977, 443981, 443985, 444016, 444026, 444027, 444031, 444039, 444049, 444050, 444075, 444080, 444093, 444094, 444105,
444108, 444114, 444116, 444137, 444139, 444176, 444186, 444199, 444239, 444240, 444251, 444260, 444262, 444263, 444273, 444321, 444324, 444332, 444336, 444337, 444354, 444359, 444363, 444387, 444401,
444417, 444427, 444430, 444432, 444435, 444468, 444482, 444503, 444504, 444505, 444506, 444507, 444508, 444515, 444545, 444546, 444587, 444652, 444681, 444702, 444713, 444756, 444766, 444768, 444770,
444782, 444788, 444861, 444867, 444868, 444887, 444888, 444992, 445016, 445019, 445027, 445034, 445076, 445107, 445125, 445144, 445208, 445223, 445244, 445307, 445321, 445429, 445430, 445434, 445436,
445456, 445504, 445651, 445668, 445677, 445683, 445701, 445712, 445752, 445909, 445941, 445983, 446012, 446032, 446036, 446038, 446042, 446044, 446063, 446102, 446114, 446149, 446235, 446252, 446402,
446456, 446467, 446486, 446487, 446561, 446592, 446616, 446625, 446628, 446658, 446684, 446691, 446703, 446800, 446803, 446840, 446932, 446935, 446939, 446968, 447003, 447004, 447019, 447027, 447078,
447083, 447098, 447126, 447195, 447197, 447201, 447288, 447292, 447293, 447302, 447409, 447514, 447578, 447630, 447650, 447682, 447786, 447787, 447811, 447828, 447920, 447922, 447926, 447944, 447947,
448008, 448268, 448302, 448329, 448410, 448423, 448426, 448428, 448444, 448455, 448491, 448523, 448537, 448565, 448592, 448641, 448644, 448682, 448732, 448753, 448779, 448827, 448857, 448879, 448880,
448887, 448891, 448933, 448937, 448939, 448941, 449075, 449162, 449229, 449230, 449238, 44932, 449338, 449347, 449402, 451, 45528, 4561, 4578, 462, 4649, 4662, 46815, 4698, 47053,
47188, 47266, 4727, 47473, 4757, 47622, 47768, 48160, 48381, 48392, 48489, 48541, 48560, 48861, 49057, 49062, 49084, 4917, 49296, 49525, 49591, 49592, 4960, 49660, 49683,
49992, 50459, 50691, 50956, 51367, 51593, 51678, 51695, 51970, 52147, 52153, 52357, 52436, 5272, 52721, 5289, 53092, 53281, 5342, 5352, 53758, 53966, 54019, 54070, 54256,
54354, 5469, 54701, 54861, 55048, 55167, 55473, 55595, 55637, 55684, 55883, 55890, 56042, 56114, 56390, 56433, 56634, 56649, 56679, 56868, 57074, 57075, 57110, 57159, 57184,
57239, 57477, 57616, 5765, 57713, 58060, 58104, 5816, 5826, 58268, 58286, 58287, 5836, 58478, 58479, 58615, 5868, 58719, 58736, 58751, 58827, 58956, 59042, 59074, 59090,
59158, 59163, 59179, 59248, 59259, 59284, 59353, 5945, 59499, 59528, 59642, 59691, 59725, 59760, 59805, 59864, 6013, 60165, 6020, 60230, 6054, 60568, 6079, 61072, 61485,
61520, 61564, 6160, 61612, 61688, 61701, 61702, 62145, 62165, 62176, 62212, 6228, 62356, 62369, 62386, 6245, 62607, 62763, 6282, 62951, 62955, 63007, 63043, 6313, 63250,
63315, 63437, 63559, 6364, 63669, 63947, 63950, 64019, 64042, 64103, 64169, 64246, 64527, 64764, 64765, 64916, 6505, 65204, 65231, 65249, 65256, 65336, 65497, 65512, 6561,
65707, 65717, 65804, 66017, 6612, 66287, 66631, 66841, 66952, 67251, 67325, 67414, 67418, 67644, 67673, 67677, 67906, 68020, 68090, 68146, 68476, 68629, 68664, 68846, 68940,
69059, 69065, 69095, 6910, 69126, 6925, 69252, 69255, 69267, 69277, 69283, 69289, 6937, 69405, 69413, 69516, 69542, 69582, 69602, 69621, 69689, 69737, 69757, 69921, 69980,
70229, 70987, 71073, 71153, 71180, 71285, 71303, 71305, 71323, 71342, 71365, 71404, 71406, 71410, 71417, 71450, 71477, 71495, 71653, 71654, 71673, 71744, 71806, 7193, 72023,
72131, 72144, 72299, 72345, 72358, 72369, 72382, 72389, 72499, 7263, 72694, 7270, 72758, 72880, 72886, 72909, 72949, 73020, 73105, 73111, 73112, 73113, 73116, 73117, 73134,
73146, 73148, 73157, 73196, 73232, 73323, 73333, 73348, 73367, 73442, 73481, 73489, 73556, 73581, 73603, 73641, 73679, 73689, 73698, 73713, 73749, 73751, 73772, 73783, 73869,
73897, 73953, 73964, 73985, 74017, 74018, 74055, 74069, 74098, 74120, 74160, 74165, 74174, 74182, 74219, 74242, 74254, 74394, 74466, 74502, 74510, 74515, 74587, 74606, 74622,
74623, 74627, 74651, 74684, 74687, 74713, 74723, 74731, 74749, 74832, 74838, 74840, 74856, 74858, 74871, 74892, 74905, 74913, 74924, 74927, 74961, 74977, 75051, 75065, 75074,
75086, 75099, 75102, 75138, 75154, 75166, 75172, 75189, 75206, 75259, 75269, 75281, 75282, 75294, 75309, 75337, 75338, 75349, 75352, 75404, 75445, 75453, 75458, 75468, 75487,
75495, 75506, 75526, 75536, 75546, 75609, 75622, 75631, 75632, 75668, 75670, 75690, 75766, 75799, 7580, 75865, 75877, 75886, 75997, 75998, 76003, 76005, 76013, 76023, 76038,
76096, 76105, 76106, 76115, 76171, 76173, 76196, 76242, 76253, 76257, 76264, 76289, 76301, 76370, 76377, 76400, 76404, 76411, 76418, 76432, 76446, 76454, 76459, 76526, 76555,
76584, 76590, 76604, 76630, 76642, 76671, 76693, 76729, 76749, 76752, 76765, 76794, 76801, 76814, 76816, 76827, 76855, 7686, 76878, 76951, 76965, 76972, 76981, 77000, 77030,
77053, 77069, 77102, 77112, 77149, 77174, 77194, 77198, 77240, 77246, 77259, 77273, 77296, 7731, 77337, 77340, 7735, 77373, 77390, 77393, 77402, 77410, 77425, 77427, 77440,
77462, 77495, 77521, 77552, 77558, 7756, 77561, 77573, 77583, 77612, 77657, 77662, 77699, 77776, 77777, 77790, 77812, 77814, 77824, 77829, 77830, 77842, 77935, 77941, 77979,
77991, 78002, 78038, 78063, 78109, 78123, 7816, 78170, 78171, 78185, 78200, 78232, 78233, 78280, 78322, 78332, 78344, 78362, 78368, 78385, 78396, 78404, 78412, 78419, 78425,
78436, 78482, 78491, 78499, 78525, 78541, 78556, 78591, 7860, 78639, 78643, 78663, 78743, 78769, 78770, 78846, 78854, 78872, 78902, 78956, 79034, 79072, 79088, 7911, 79117,
79134, 79151, 79209, 79231, 79236, 79245, 79271, 79293, 79294, 79308, 79313, 79314, 79322, 79323, 79368, 79393, 79408, 79454, 79476, 79490, 79509, 79528, 79568, 79603, 79606,
79615, 79628, 79631, 79682, 79688, 7969, 79692, 79732, 79774, 79792, 79809, 79810, 79823, 79836, 79858, 79872, 79877, 79889, 79928, 79938, 79950, 79955, 79960, 79963, 79965,
79987, 79988, 80059, 80078, 80089, 80091, 80096, 80102, 80113, 80115, 80116, 80137, 80143, 80151, 80181, 80208, 80209, 80228, 80248, 80254, 80277, 80357, 80373, 80402, 80417,
80431, 80440, 80443, 80458, 80471, 80474, 80479, 80493, 80512, 80513, 80524, 80525, 80529, 80593, 80605, 80672, 80675, 80710, 80718, 80751, 80789, 80794, 80819, 80863, 80911,
80918, 80923, 80985, 80994, 81029, 81074, 81078, 81097, 81112, 81136, 81185, 81191, 81240, 81257, 81270, 81279, 81287, 81328, 81343, 81344, 81360, 81377, 81383, 81478, 81494,
81507, 81509, 81544, 81578, 81632, 81755, 81776, 81791, 8180, 81821, 81861, 81871, 81873, 81880, 81884, 81908, 81961, 81996, 82002, 82024, 82032, 82067, 82076, 82124, 82147,
82151, 82185, 82227, 82277, 82287, 82329, 82341, 82450, 82473, 82474, 82507, 82557, 82644, 82814, 82832, 82855, 82859, 82899, 83040, 83116, 83230, 83237, 83268, 83339, 83343,
83391, 8343, 83448, 83478, 83520, 83558, 83613, 83637, 83682, 83688, 83698, 83744, 83784, 83798, 83875, 83918, 83967, 83983, 84003, 84019, 84056, 84071, 84095, 84100, 84102,
84137, 84151, 84165, 84174, 84191, 84195, 84311, 8432, 84369, 84370, 84425, 84467, 84488, 84542, 8455, 8456, 84573, 84592, 84608, 84611, 84620, 84624, 84628, 84640, 84661,
84664, 84680, 84682, 8469, 84708, 84711, 84719, 84729, 8473, 84746, 84789, 84824, 84835, 84870, 84888, 84896, 84903, 84921, 84950, 84972, 84991, 85032, 85035, 85048, 85059,
85122, 85142, 85149, 85183, 85224, 85231, 85244, 85261, 85281, 85283, 85284, 85364, 85389, 85390, 85398, 85426, 85440, 85448, 85495, 85507, 85541, 85570, 85583, 85667, 85675,
85691, 85769, 85776, 85781, 85784, 85808, 85812, 85838, 85878, 85923, 85942, 85947, 85952, 85954, 85956, 85972, 85976, 85994, 86022, 86023, 86090, 86132, 86234, 86257, 86274,
86367, 86377, 86381, 867, 86787, 86865, 8697, 87054, 87192, 87241, 87459, 8750, 87960, 8800, 88024, 88058, 88062, 8813, 88182, 88186, 88196, 88220, 88313, 88332, 88336,
88337, 88399, 88403, 88443, 88464, 88496, 88504, 88546, 88561, 88677, 88721, 88753, 88777, 88821, 88878, 8890, 88906, 88965, 88969, 88976, 89017, 89062, 89070, 89101, 89147,
89153, 89183, 89194, 89210, 89216, 89228, 89230, 89329, 89330, 89333, 89377, 89437, 89449, 89456, 8952, 89551, 89607, 89622, 89725, 89742, 89756, 89765, 8977, 89782, 89832,
89841, 89857, 89901, 89905, 89921, 89928, 89938, 89942, 89945, 89986, 89989, 90004, 90084, 90136, 90148, 90153, 90177, 90184, 90204, 90219, 90227, 90238, 90273, 90314, 90332,
90340, 90382, 90384, 90391, 90398, 90475, 90513, 90520, 90522, 90536, 90555, 90560, 90567, 90579, 90598, 90617, 90622, 90647, 90693, 90700, 90743, 90770, 90809, 90812, 90836,
90858, 90915, 90926, 90935, 90975, 90980, 91042, 91051, 91052, 91078, 91083, 9109, 91117, 91129, 91138, 91144, 91152, 91208, 9124, 91267, 91328, 91339, 91379, 91404, 91491,
91525, 91546, 91594, 91656, 91665, 91749, 91777, 91791, 91805, 91806, 91845, 91891, 91894, 91900, 91988, 92017, 92029, 92030, 92107, 92161, 92189, 92287, 92324, 92334, 92339,
92343, 92351, 92521, 92534, 92538, 92582, 92589, 92632, 92634, 92638, 92671, 92673, 92700, 92705, 9272, 92747, 9275, 92752, 92791, 92818, 92823, 92835, 92851, 92881, 9293,
92966, 92982, 93006, 93118, 93150, 93295, 93385, 93404, 93421, 93428, 93463, 93504, 93535, 93560, 93575, 93576, 93613, 93646, 93661, 93699, 93701, 93752, 93870, 93893, 93898,
93906, 93909, 93926, 93949, 93962, 93986, 94135, 94277, 94356, 94358, 94369, 94452, 94465, 94547, 94666, 94776, 94941, 95037, 95369, 95398, 95464, 95494, 95536, 95560, 95625,
95630, 95704, 95740, 95789, 95815, 95819, 95889, 95906, 96058, 96082, 96090, 96271, 96333, 96340, 96345, 96390, 96419, 96486, 96490, 96503, 96514, 96554, 96555, 96575, 96586,
96594, 96603, 96626, 96647, 96681, 96683, 96692, 96729, 96735, 96808, 96814, 96875, 96933, 96946, 96962, 96980, 96986, 97051, 97066, 97069, 97073, 97195, 97212, 97324, 97331,
97360, 97396, 97410, 97411, 97417, 97427, 97450, 97490, 97519, 97591, 97617, 97633, 97685, 97702, 97781, 97809, 97818, 97826, 97849, 97885, 97896, 97898, 97900, 97911, 97995,
98006, 98011, 98013, 98074, 98090, 98142, 98161, 98217, 98236, 98256, 98270, 98333, 98342, 98346, 98368, 98374, 98393, 98413, 98462, 98492, 98495, 98520, 98521, 98524, 98567,
98648, 98651, 98669, 98686, 98722, 98727, 98734, 98820, 98831, 98839, 98872, 98882, 98891, 98895, 98932, 98948, 98963, 98974, 99001, 99029, 99066, 99084, 99133, 99197, 99210,
99225, 99227, 99234, 99252, 99263, 99264, 99301, 99375, 99379, 99404, 99416, 99428, 99484, 99510, 99518, 99520, 99561, 99566, 99579, 99612, 99647, 99651, 99665, 99677, 99680,
99699, 99725, 99732, 99737, 99746, 99802, 99831, 99840, 99885, 99897, 99910, 99913, 99947, 99957
